A KEGG organism pathway
Organism: Solanum verrucosum (Eukaryotes > Plants > Eudicots > Nightshade family)
The steps and any description are KEGG's general ones. This genome's genes are matched to them by orthology.
Only part of this genome's gene assignments is listed here.

## Reaction sequence 1 (genes listed for only part of it)
(1) L-Ornithine <=> L-Glutamate 5-semialdehyde. L-Ornithine + 2-Oxoglutarate <=> L-Glutamate 5-semialdehyde + L-Glutamate (R00667, EC 2.6.1.13). Catalysed by ornithine--oxo-acid transaminase: 125837517.
(2) L-Glutamate 5-semialdehyde <=> (S)-1-Pyrroline-5-carboxylate. L-Glutamate 5-semialdehyde <=> (S)-1-Pyrroline-5-carboxylate + H2O (R03314). Non-enzymatic.
(3) (S)-1-Pyrroline-5-carboxylate <=> L-Proline. L-Proline + NAD+ <=> (S)-1-Pyrroline-5-carboxylate + NADH + H+ (R01248, EC 1.5.1.2). Catalysed by pyrroline-5-carboxylate reductase: 125836553. Alternatively: L-Proline + NADP+ <=> (S)-1-Pyrroline-5-carboxylate + NADPH + H+ (R01251, EC 1.5.1.2). Catalysed by pyrroline-5-carboxylate reductase: 125836553.
(4) L-Proline => (S)-1-Pyrroline-5-carboxylate. Reaction R01253.

## Further reactions
  N4-Acetylaminobutanal => 4-Acetamidobutanoate. N4-Acetylaminobutanal + NAD+ + H2O <=> 4-Acetamidobutanoate + NADH + H+ (R05050, EC 1.2.1.3). Catalysed by aldehyde dehydrogenase family 7 member A1: 125820620.
  L-Arginine => L-Ornithine. L-Arginine + H2O <=> L-Ornithine + Urea (R00551, EC 3.5.3.1). Catalysed by arginase: 125824867.
  Agmatine => N-Carbamoylputrescine. Agmatine + H2O <=> N-Carbamoylputrescine + Ammonia (R01416, EC 3.5.3.12). Catalysed by agmatine deiminase: 125840523.
  N-Carbamoylputrescine => Putrescine. N-Carbamoylputrescine + H2O <=> Putrescine + CO2 + Ammonia (R01152, EC 3.5.1.53). Catalysed by N-carbamoylputrescine amidase: 125818294.
  4-Aminobutyraldehyde => 4-Aminobutanoate. 4-Aminobutyraldehyde + NADP+ + H2O <=> 4-Aminobutanoate + NADPH + H+ (R01986, EC 1.2.1.3). Catalysed by aldehyde dehydrogenase family 7 member A1: 125820620.
  4-Aminobutyraldehyde => 4-Aminobutanoate. 4-Aminobutyraldehyde + NAD+ + H2O <=> 4-Aminobutanoate + NADH + H+ (R02549, EC 1.2.1.3). Catalysed by aldehyde dehydrogenase family 7 member A1: 125820620.
  Spermidine => 4-Aminobutyraldehyde. Spermidine + Oxygen + H2O <=> 1,3-Diaminopropane + 4-Aminobutyraldehyde + Hydrogen peroxide (R01914, EC 1.5.3.14). Catalysed by polyamine oxidase: 125814858.
  Spermine => Spermidine. Spermine + Oxygen + H2O <=> Spermidine + 3-Aminopropanal + Hydrogen peroxide (R09076, EC 1.5.3.16). Catalysed by polyamine oxidase: 125814858.
  L-1-Pyrroline-3-hydroxy-5-carboxylate => Hydroxyproline. Hydroxyproline + NAD+ <=> L-1-Pyrroline-3-hydroxy-5-carboxylate + NADH + H+ (R03291, EC 1.5.1.2). Catalysed by pyrroline-5-carboxylate reductase: 125836553.
  L-1-Pyrroline-3-hydroxy-5-carboxylate => Hydroxyproline. Hydroxyproline + NADP+ <=> L-1-Pyrroline-3-hydroxy-5-carboxylate + NADPH + H+ (R03293, EC 1.5.1.2). Catalysed by pyrroline-5-carboxylate reductase: 125836553.
  L-erythro-4-Hydroxyglutamate => (4R)-4-Hydroxy-2-oxoglutarate. L-erythro-4-Hydroxyglutamate + 2-Oxoglutarate <=> (4R)-4-Hydroxy-2-oxoglutarate + L-Glutamate (R05052, EC 2.6.1.1). Catalysed by aspartate aminotransferase, chloroplastic: 125828031.
  Peptide => L-Proline. Peptide + H2O <=> L-Proline + Peptide (R00135, EC 3.4.11.5). Catalysed by proline iminopeptidase: 125840725.

This pathway is Arginine and proline metabolism - Solanum verrucosum.
KEGG pathway sver00330
Class: Metabolism > Amino acid metabolism

## Modules complete in this genome
  Polyamine biosynthesis, arginine => ornithine => putrescine (M00134)
